Organism: Allium sativum
Source: MapMan bin assignment (PLAZA 5.0)

Genes assigned to this bin (1):
- Asa7G02517

MapMan bin: Phytohormone action > signalling peptides > NCRP (non-cysteine-rich-peptide) category > CIF-peptide activity > CIF-precursor polypeptide
Identifier: 11.10.1.4.2
Parent bin: Phytohormone action > signalling peptides > NCRP (non-cysteine-rich-peptide) category > CIF-peptide activity
